# F511_38082 targets

Organism: Dorcoceras hygrometricum
Source: PlantRegMap
Method: promoter scan with the factor's binding motif, no further support

Genes with the motif in their promoter (289):
F511_00179, F511_00180, F511_00389, F511_00747, F511_01217, F511_01218, F511_02008, F511_02310, F511_02531, F511_02852, F511_02917, F511_02942, F511_03101, F511_03230, F511_03240, F511_03266, F511_03581, F511_03689, F511_03696, F511_04069, F511_04947, F511_05046, F511_05217, F511_05323, F511_05545,
F511_05562, F511_05624, F511_05748, F511_06285, F511_06607, F511_06815, F511_07147, F511_07809, F511_08040, F511_08218, F511_08240, F511_08252, F511_08495, F511_08709, F511_08827, F511_09406, F511_09450, F511_09473, F511_10597, F511_10922, F511_11205, F511_11579, F511_11766, F511_11860, F511_12010,
F511_12186, F511_12201, F511_12311, F511_12734, F511_12771, F511_12782, F511_12832, F511_12858, F511_12931, F511_13024, F511_13033, F511_13194, F511_13227, F511_13233, F511_13544, F511_13554, F511_13746, F511_13884, F511_14063, F511_14244, F511_14257, F511_14379, F511_14503, F511_14607, F511_14792,
F511_15071, F511_15087, F511_15160, F511_15290, F511_15561, F511_15798, F511_16039, F511_16201, F511_16435, F511_16637, F511_16757, F511_17090, F511_17191, F511_17207, F511_17500, F511_17575, F511_17635, F511_17668, F511_18094, F511_18234, F511_18833, F511_18880, F511_19137, F511_19368, F511_19484,
F511_19493, F511_19568, F511_19642, F511_19751, F511_20073, F511_20098, F511_20220, F511_20479, F511_20540, F511_20609, F511_20948, F511_21936, F511_22216, F511_22339, F511_22487, F511_22719, F511_23042, F511_23611, F511_23615, F511_23720, F511_23768, F511_23940, F511_24063, F511_24190, F511_24205,
F511_24278, F511_24639, F511_25368, F511_25370, F511_25503, F511_25687, F511_25716, F511_25773, F511_26114, F511_26219, F511_26256, F511_26375, F511_26486, F511_26544, F511_26603, F511_26757, F511_27084, F511_27379, F511_27572, F511_27584, F511_28073, F511_28175, F511_28473, F511_29125, F511_29344,
F511_29586, F511_29613, F511_29652, F511_29690, F511_29705, F511_29796, F511_29865, F511_30106, F511_30224, F511_30242, F511_30255, F511_30651, F511_30781, F511_30785, F511_30953, F511_31050, F511_31737, F511_32149, F511_32190, F511_32239, F511_32593, F511_32669, F511_32697, F511_32774, F511_32973,
F511_32987, F511_33286, F511_33512, F511_33615, F511_34034, F511_34286, F511_34481, F511_34648, F511_34679, F511_34723, F511_35327, F511_35520, F511_36234, F511_36507, F511_37825, F511_38516, F511_39670, F511_39900, F511_40206, F511_40574, F511_40647, F511_40670, F511_40890, F511_41415, F511_41574,
F511_42214, F511_42366, F511_42437, F511_42888, F511_43009, F511_43049, F511_43150, F511_43210, F511_43231, F511_43265, F511_43317, F511_43324, F511_43397, F511_43479, F511_43632, F511_43664, F511_43693, F511_43934, F511_43957, F511_44043, F511_44077, F511_44095, F511_44110, F511_44186, F511_44290,
F511_44358, F511_44447, F511_44466, F511_44488, F511_44581, F511_44584, F511_44591, F511_44651, F511_44672, F511_44706, F511_44828, F511_44861, F511_44875, F511_44949, F511_45027, F511_45066, F511_45114, F511_45118, F511_45121, F511_45171, F511_45177, F511_45189, F511_45205, F511_45251, F511_45261,
F511_45315, F511_45328, F511_45365, F511_45397, F511_45411, F511_45427, F511_45440, F511_45452, F511_45465, F511_45484, F511_45554, F511_45617, F511_45674, F511_45828, F511_45858, F511_45867, F511_45944, F511_45958, F511_45962, F511_46006, F511_46078, F511_46124, F511_46148, F511_46223, F511_46270,
F511_46275, F511_46298, F511_46321, F511_46418, F511_46440, F511_46473, F511_46480, F511_46537, F511_46900, F511_46901, F511_46909, F511_46950, F511_47275, F511_47478
